Valine, leucine and isoleucine biosynthesis - Candidatus Methylomirabilis oxygeniifera
KEGG pathway mox00290
Organism: Candidatus Methylomirabilis oxygeniifera (Prokaryotes > Bacteria > Bacteria incertae sedis > Methylomirabilis)
The steps and any description are KEGG's general ones. This genome's genes are matched to them by orthology.
Class: Metabolism > Amino acid metabolism

Valine/isoleucine biosynthesis, pyruvate => valine / 2-oxobutanoate => isoleucine (module M00019, complete in this genome):
1. Pyruvate => (S)-2-Acetolactate. (S)-2-Acetolactate + CO2 <=> 2 Pyruvate (R00226, EC 2.2.1.6). Catalysed by acetolactate synthase I/II/III large subunit: ilvI (DAMO_1361); acetolactate synthase I/III small subunit: ilvH (DAMO_1362).
2. (S)-2-Acetolactate <=> 3-Hydroxy-3-methyl-2-oxobutanoic acid (R05071, EC 1.1.1.86). Catalysed by ketol-acid reductoisomerase: ilvC (DAMO_1363).
3. 3-Hydroxy-3-methyl-2-oxobutanoic acid <=> (R)-2,3-Dihydroxy-3-methylbutanoate. (R)-2,3-Dihydroxy-3-methylbutanoate + NADP+ <=> 3-Hydroxy-3-methyl-2-oxobutanoic acid + NADPH + H+ (R04440, EC 1.1.1.86). Catalysed by ketol-acid reductoisomerase: ilvC.
* Alternative to steps 2-3: (S)-2-Acetolactate => (R)-2,3-Dihydroxy-3-methylbutanoate. (R)-2,3-Dihydroxy-3-methylbutanoate + NADP+ <=> (S)-2-Acetolactate + NADPH + H+ (R04439, EC 1.1.1.86). Catalysed by ketol-acid reductoisomerase: ilvC.
4. (R)-2,3-Dihydroxy-3-methylbutanoate => 3-Methyl-2-oxobutanoic acid. (R)-2,3-Dihydroxy-3-methylbutanoate <=> 3-Methyl-2-oxobutanoic acid + H2O (R04441, EC 4.2.1.9). Catalysed by dihydroxy-acid dehydratase: ilvD (DAMO_3037).
5. 3-Methyl-2-oxobutanoic acid => L-Valine. L-Valine + 2-Oxoglutarate <=> 3-Methyl-2-oxobutanoic acid + L-Glutamate (R01214, EC 2.6.1.42). Catalysed by branched-chain amino acid aminotransferase: DAMO_2145, ilvE (DAMO_2785).
6. New starting compound: 2-Oxobutanoate => (S)-2-Aceto-2-hydroxybutanoate. Pyruvate + 2-Oxobutanoate <=> (S)-2-Aceto-2-hydroxybutanoate + CO2 (R08648, EC 2.2.1.6). Catalysed by acetolactate synthase I/II/III large subunit: ilvI; acetolactate synthase I/III small subunit: ilvH.
7. (S)-2-Aceto-2-hydroxybutanoate <=> (R)-3-Hydroxy-3-methyl-2-oxopentanoate (R05069, EC 1.1.1.86). Catalysed by ketol-acid reductoisomerase: ilvC.
8. (R)-3-Hydroxy-3-methyl-2-oxopentanoate <=> (R)-2,3-Dihydroxy-3-methylpentanoate. (R)-2,3-Dihydroxy-3-methylpentanoate + NADP+ <=> (R)-3-Hydroxy-3-methyl-2-oxopentanoate + NADPH + H+ (R05068, EC 1.1.1.86). Catalysed by ketol-acid reductoisomerase: ilvC.
9. (R)-2,3-Dihydroxy-3-methylpentanoate => (S)-3-Methyl-2-oxopentanoic acid. (R)-2,3-Dihydroxy-3-methylpentanoate <=> (S)-3-Methyl-2-oxopentanoic acid + H2O (R05070, EC 4.2.1.9). Catalysed by dihydroxy-acid dehydratase: ilvD.
10. (S)-3-Methyl-2-oxopentanoic acid => L-Isoleucine. L-Isoleucine + 2-Oxoglutarate <=> (S)-3-Methyl-2-oxopentanoic acid + L-Glutamate (R02199, EC 2.6.1.42). Catalysed by branched-chain amino acid aminotransferase: DAMO_2145, ilvE.

Leucine biosynthesis, 2-oxoisovalerate => 2-oxoisocaproate (module M00432, complete in this genome):
1. 3-Methyl-2-oxobutanoic acid + Acetyl-CoA => alpha-Isopropylmalate. alpha-Isopropylmalate + CoA <=> Acetyl-CoA + 3-Methyl-2-oxobutanoic acid + H2O (R01213, EC 2.3.3.13). Catalysed by 2-isopropylmalate synthase: leuA (DAMO_1341).
2. alpha-Isopropylmalate <=> (2R,3S)-3-Isopropylmalate. alpha-Isopropylmalate <=> 2-Isopropylmaleate + H2O (R03968, EC 4.2.1.33). Catalysed by 3-isopropylmalate/(R)-2-methylmalate dehydratase large subunit: leuC (DAMO_0874); 3-isopropylmalate/(R)-2-methylmalate dehydratase small subunit: leuD (DAMO_0873). Then: (2R,3S)-3-Isopropylmalate <=> 2-Isopropylmaleate + H2O (R04001, EC 4.2.1.33). Catalysed by 3-isopropylmalate/(R)-2-methylmalate dehydratase large subunit: leuC; 3-isopropylmalate/(R)-2-methylmalate dehydratase small subunit: leuD.
3. (2R,3S)-3-Isopropylmalate => 4-Methyl-2-oxopentanoate. (2R,3S)-3-Isopropylmalate + NAD+ <=> (2S)-2-Isopropyl-3-oxosuccinate + NADH + H+ (R04426, EC 1.1.1.85). Catalysed by 3-isopropylmalate dehydrogenase: leuB (DAMO_0501). Then: 4-Methyl-2-oxopentanoate + CO2 <=> (2S)-2-Isopropyl-3-oxosuccinate (R01652). Non-enzymatic.

Isoleucine biosynthesis, pyruvate => 2-oxobutanoate (module M00535, partly present):
1. Pyruvate => (R)-2-Methylmalate. Reaction R07399. No gene is listed for this step.
2. (R)-2-Methylmalate => 2-Methylmaleate. (R)-2-Methylmalate <=> 2-Methylmaleate + H2O (R03896, EC 4.2.1.35). Catalysed by 3-isopropylmalate/(R)-2-methylmalate dehydratase large subunit: leuC; 3-isopropylmalate/(R)-2-methylmalate dehydratase small subunit: leuD.
3. 2-Methylmaleate => D-erythro-3-Methylmalate. 2-Methylmaleate + H2O <=> D-erythro-3-Methylmalate (R03898, EC 4.2.1.35). Catalysed by 3-isopropylmalate/(R)-2-methylmalate dehydratase large subunit: leuC; 3-isopropylmalate/(R)-2-methylmalate dehydratase small subunit: leuD.
4. D-erythro-3-Methylmalate => 2-Oxobutanoate. 2-Oxobutanoate + CO2 + NADH + H+ <=> D-erythro-3-Methylmalate + NAD+ (R00994, EC 1.1.1.85). Catalysed by 3-isopropylmalate dehydrogenase: leuB.

Further reactions:
* L-Leucine <=> 4-Methyl-2-oxopentanoate. L-Leucine + 2-Oxoglutarate <=> 4-Methyl-2-oxopentanoate + L-Glutamate (R01090, EC 2.6.1.42). Catalysed by branched-chain amino acid aminotransferase: DAMO_2145, ilvE.

Compounds on the reference map, across all species:
Pyruvate; Acetyl-CoA; 2-Oxobutanoate; L-Leucine; 3-Methyl-2-oxobutanoic acid; L-Valine; L-Threonine; 4-Methyl-2-oxopentanoate; L-Isoleucine; (S)-3-Methyl-2-oxopentanoic acid; 2-Methylmaleate; alpha-Isopropylmalate; (R)-2-Methylmalate; 2-Isopropylmaleate; 3-Hydroxy-3-methyl-2-oxobutanoic acid; (2S)-2-Isopropyl-3-oxosuccinate; (R)-2,3-Dihydroxy-3-methylbutanoate; (2R,3S)-3-Isopropylmalate; (S)-2-Aceto-2-hydroxybutanoate; (R)-2,3-Dihydroxy-3-methylpentanoate; (S)-2-Acetolactate; D-erythro-3-Methylmalate; (R)-3-Hydroxy-3-methyl-2-oxopentanoate

Modules complete in this genome:
* Valine/isoleucine biosynthesis, pyruvate => valine / 2-oxobutanoate => isoleucine (M00019)
* Leucine biosynthesis, 2-oxoisovalerate => 2-oxoisocaproate (M00432)

Related pathways:
* Glycine, serine and threonine metabolism; Valine, leucine and isoleucine degradation; Pyruvate metabolism
